Bacillus thuringiensis CTC

Carbohydrate-active enzymes of this genome, by CAZy family (locus or protein name [GenBank protein]).
Taxonomy ID: 1428
Lineage: cellular organisms; Bacteria; Bacillati; Bacillota; Bacilli; Caryophanales; Bacillaceae; Bacillus; Bacillus cereus group
Glycoside Hydrolases (GH) in 31 proteins; GlycosylTransferases (GT) in 40 proteins; Polysaccharide Lyases (PL) in 1 proteins; Carbohydrate Esterases (CE) in 12 proteins; Auxiliary Activitys (AA) in 2 proteins; Carbohydrate-Binding Modules (CBM) in 14 proteins

GH1
  ATN06_15030 [ALQ68631.1]
  ATN06_18790 [ALQ69323.1]
  ATN06_04850 [ALQ66712.1]
GH4
  ATN06_26185 [ALQ70705.1]
GH8
  ATN06_13175 [ALQ68275.1]
GH13
  ATN06_17425 [ALQ69061.1]
  ATN06_03075 [ALQ66390.1]
  ATN06_05835 [ALQ66900.1]
  ATN06_20190 [ALQ69591.1]
  ATN06_01980 [ALQ66197.1]
GH18
  ATN06_18605 [ALQ69287.1]
GH18+CBM2
  ATN06_02050 [ALQ66211.1]
GH18+CE4+GT2
  ATN06_17115 [ALQ69003.1]
GH23
  ATN06_08415 [ALQ67393.1]
GH25
  ATN06_04050 [ALQ66557.1]
  ATN06_18415 [ALQ69249.1]
  ATN06_13825 [ALQ68396.1]
  ATN06_17215 (fragment) [ALQ69021.1]
GH73
  ATN06_08905 [ALQ67485.1]
GH78
  ATN06_10835 [ALQ67846.1]
GH113
  ATN06_16170 [ALQ68834.1]
GH126
  ATN06_26255 [ALQ70719.1]
GH170
  ATN06_04200 [ALQ66586.1]
  ATN06_03985 [ALQ66544.1]
  ATN06_04015 [ALQ66550.1]
GHnc
  ATN06_09770 [ALQ67647.1]
GT1
  ATN06_13780 [ALQ68388.1]
  ATN06_13005 [ALQ68242.1]
GT2
  ATN06_11020 [ALQ67879.1]
  ATN06_27260 [ALQ70909.1]
  ATN06_26465 [ALQ71125.1]
  ATN06_08040 [ALQ67320.1]
  ATN06_26500 [ALQ70765.1]
  ATN06_27280 [ALQ70913.1]
  ATN06_17130 [ALQ69005.1]
  ATN06_06095 [ALQ66949.1]
  ATN06_26330 [ALQ70733.1]
  ATN06_06115 [ALQ66953.1]
GT2+GT2
  ATN06_09635 [ALQ67623.1]
  ATN06_02370 [ALQ66272.1]
  ATN06_02355 [ALQ70983.1]
GT4
  ATN06_24045 [ALQ70324.1]
  ATN06_08045 [ALQ67321.1]
  ATN06_07770 [ALQ67267.1]
  ATN06_27225 [ALQ70902.1]
GT4+GT2
  ATN06_01525 [ALQ66116.1]
GT5
  ATN06_24595 [ALQ71116.1]
GT26
  ATN06_27220 [ALQ70901.1]
GT28
  ATN06_21450 [ALQ69827.1]
  ATN06_19655 [ALQ69489.1]
  ATN06_02390 [ALQ66276.1]
GT35
  ATN06_24590 [ALQ70431.1]
GT51
  ATN06_07845 [ALQ67282.1]
  ATN06_27000 [ALQ70857.1]
  ATN06_07370 [ALQ67193.1]
  ATN06_02630 [ALQ66306.1]
  ATN06_05405 [ALQ66817.1]
  ATN06_11330 [ALQ67938.1]
GT119
  ATN06_19660 [ALQ69490.1]
  ATN06_19840 [ALQ69523.1]
  ATN06_20955 [ALQ69736.1]
  ATN06_06090 [ALQ66948.1]
  ATN06_05200 [ALQ66778.1]
GT121
  ATN06_08035 [ALQ67319.1]
PL9
  ATN06_12310 (fragment) [ALQ68113.1]
CE4
  ATN06_26160 [ALQ70700.1]
  ATN06_19120 [ALQ69382.1]
  ATN06_14545 [ALQ68537.1]
  ATN06_18095 [ALQ71081.1]
  ATN06_02255 [ALQ66251.1]
  ATN06_09735 [ALQ67640.1]
  ATN06_08990 [ALQ67501.1]
  ATN06_09795 [ALQ67651.1]
  ATN06_00755 [ALQ66004.1]
CE9
  ATN06_20405 [ALQ71090.1]
CE14
  ATN06_07765 [ALQ67266.1]
AA10
  ATN06_13940 [ALQ68419.1]
AA10+CBM5
  ATN06_13775 [ALQ68387.1]
CBM34+GH13
  ATN06_20185 [ALQ69590.1]
CBM41+CBM48+GH13
  ATN06_13460 [ALQ68330.1]
CBM48+GH13
  ATN06_24610 [ALQ70434.1]
CBM50
  ATN06_22495 [ALQ70029.1]
  ATN06_07525 [ALQ67222.1]
  ATN06_07490 [ALQ67215.1]
  ATN06_22335 [ALQ69997.1]
CBM50+CBM50
  ATN06_18805 [ALQ69326.1]
CBM50+CBM50+GH18
  ATN06_18050 [ALQ69182.1]
CBM68+CBM48+GH13
  ATN06_23750 [ALQ70267.1]